Pathway: Styrene degradation - Shewanella psychropiezotolerans
KEGG pathway spsh00643
Organism: Shewanella psychropiezotolerans (Prokaryotes > Bacteria > other Gammaproteobacteria > Shewanella)
The steps and any description are KEGG's general ones. This genome's genes are matched to them by orthology.
Only part of this genome's gene assignments is listed here.
Class: Metabolism > Xenobiotics biodegradation and metabolism

Reactions:
* Homogentisate => 4-Maleylacetoacetate. Homogentisate + Oxygen <=> 4-Maleylacetoacetate (R02519, EC 1.13.11.5). Catalysed by homogentisate 1,2-dioxygenase: FM037_13880.
* 4-Maleylacetoacetate <=> 4-Fumarylacetoacetate (R03181, EC 5.2.1.2). Catalysed by maleylacetoacetate isomerase: maiA (FM037_10225).
* 4-Fumarylacetoacetate => Fumarate + Acetoacetate. Acetoacetate + Fumarate <=> 4-Fumarylacetoacetate + H2O (R01364, EC 3.7.1.2). Catalysed by fumarylacetoacetate (FAA) hydrolase: FM037_10220.
* Acrylamide => Acrylic acid. Acrylic acid + Ammonia <=> Acrylamide + H2O (R05551, EC 3.5.1.4). Catalysed by amidase: FM037_08765.
* Phenylacetaldehyde => Phenylacetic acid. Phenylacetaldehyde + NAD+ + H2O <=> Phenylacetic acid + NADH + H+ (R02536, EC 1.2.1.39). Catalysed by phenylacetaldehyde dehydrogenase: FM037_08290.
* 2-Phenylacetamide => Phenylacetic acid. 2-Phenylacetamide + H2O <=> Phenylacetic acid + Ammonia (R02540, EC 3.5.1.4). Catalysed by amidase: FM037_08765.
